Pathway: Vitamin B6 metabolism - Halorubrum trapanicum MBLA0071
KEGG pathway htp00750
Organism: Halorubrum trapanicum MBLA0071
Genes are placed on KEGG's reference pathway by orthology. The organism may not use every step.
Only part of this genome's gene assignments is listed here.
Class: Metabolism > Metabolism of cofactors and vitamins

Reactions:
  D-Ribose 5-phosphate + D-Glyceraldehyde 3-phosphate + L-Glutamine => Pyridoxal phosphate. D-Ribose 5-phosphate + D-Glyceraldehyde 3-phosphate + L-Glutamine <=> Pyridoxal phosphate + L-Glutamate + 3 H2O + Orthophosphate (R10089, EC 4.3.3.6). Catalysed by pyridoxal 5'-phosphate synthase pdxS subunit: pdxS (ACOZ36_09785).
